A KEGG organism pathway
Organism: Methanobacterium formicicum BRM9 (Prokaryotes > Archaea > Methanobacteriota > Methanobacterium)
The steps and any description are KEGG's general ones. This genome's genes are matched to them by orthology.

## Genes
  uvrA (BRM9_1403): excinuclease ABC A subunit UvrA [K03701]
  uvrB (BRM9_1401): excinuclease ABC B subunit UvrB [K03702]
  uvrC (BRM9_1399): excinuclease ABC C subunit UvrC [K03703]
  BRM9_1158: ATP-dependent DNA helicase UvrD/REP family [K03657; EC 5.6.2.4]
  BRM9_2296: replication factor A [K07466]
  pcn (BRM9_2263): DNA polymerase sliding clamp subunit PCNA family Pcn [K04802]
  dnl1 (BRM9_2137): ATP-dependent DNA ligase DnlI [K10747; EC 6.5.1.1, 6.5.1.6, 6.5.1.7]

The pathway described above: Nucleotide excision repair - Methanobacterium formicicum BRM9
KEGG pathway mfc03420
Class: Genetic Information Processing > Replication and repair
